Organism: Jiella pacifica. Proteins placed by automatic annotation (unreviewed entries).

Sub-pathway: phosphatidylethanolamine from CDP-diacylglycerol
Step 2 of 2: phosphatidylserine decarboxylase (EC 4.1.1.65). Genes: psd (GTK09_21730, A0A6N9T6Y1)
  a 1,2-diacyl-sn-glycero-3-phospho-L-serine + H(+) = a 1,2-diacyl-sn-glycero-3-phosphoethanolamine + CO2 [RHEA:20828]

Pathway: phosphatidylethanolamine biosynthesis (phospholipid metabolism) in Jiella pacifica.
